A KEGG organism pathway
Organism: Phalacrocorax carbo (great cormorant) (Eukaryotes > Animals > Birds > other Neoaves)
Projected from a reference pathway through KEGG orthologs, so not all of it need apply to this organism.

## Interactions and regulation (reference wiring, genes placed by orthology)
  Key: -> activation, -| inhibition, => induced expression, =| repressed expression, --- binding, -+- dissociation, ..> indirect effect, -/- lost interaction, ... state change.
  SORBS1 --- FLOT2
  RAPGEF1 --- CBL/CBLB
  SOCS1/SOCS2/SOCS4 -| INSR (dephosphorylation)
  INSR -> CBL/CBLB; SHC3; IRS4 (phosphorylation)
  IRS4 -> GRB2; PIK3CD group (PIK3CD, PIK3CB, PIK3CA, PIK3R1, PIK3R3)
  PIK3CD group -> PRKCI; PDPK1; the complex of RPTOR + MTOR via Phosphatidylinositol-3,4,5-trisphosphate
  PDPK1 -> AKT1/AKT2/AKT3; RPS6KB1 (phosphorylation)
  PDPK1 -> PRKCI (phosphorylation)
  AKT1/AKT2/AKT3 -> the complex of RPTOR + MTOR (phosphorylation)
  AKT1/AKT2/AKT3 -| FOXO1; TSC2 (phosphorylation)
  AKT1/AKT2/AKT3 ..> PPP1CC group (PPP1CC, PPP1CB, PPP1R3D, PPP1R3A, PPP1R3C, PPP1R3B, 104045355 [PPP1R3])
  FOXO1 -+- PPARGC1A
  FOXO1 => G6PC2; 104044958 [FBP]/104044960 [FBP]; PCK1
  PPP1CC group -| PHKG1 group (PHKG1, CALM1, CALM2, CALML4, PHKA2, PHKA1) (dephosphorylation)
  PPP1CC group -> GYS2 (dephosphorylation)
  GYS2 -> Starch
  PHKG1 group -> PYGB (phosphorylation)
  PYGB -| Starch
  the complex of RPTOR + MTOR -> RPS6KB1 (phosphorylation)
  the complex of RPTOR + MTOR -| EIF4EBP1 (phosphorylation)
  EIF4EBP1 -| EIF4E2/EIF4E1B/EIF4E
  RPS6KB1 -> RPS6
  GRB2 -> SOS2/SOS1
  SOS2/SOS1 -> HRAS/KRAS/NRAS
  HRAS/KRAS/NRAS -> BRAF/RAF1
  BRAF/RAF1 -> MAP2K1/MAP2K2 (phosphorylation)
  MAP2K1/MAP2K2 -> MAPK1 (phosphorylation)
  MAPK1 -> MKNK1 (phosphorylation)
  MKNK1 -> EIF4E2/EIF4E1B/EIF4E (phosphorylation)
  SHC3 -> GRB2
  PTPN1 -| INSR; IRS4 (dephosphorylation)
  INPP5A -| Phosphatidylinositol-3,4,5-trisphosphate
  PRKAA1 group (PRKAA1, PRKAA2, PRKAB1, PRKAB2, PRKAG2, PRKAG3) -| ACACA (phosphorylation)
  INS -> INSR
  MAPK10/MAPK9/MAPK8 -| IRS4 (phosphorylation)
  IKBKB -| IRS4 (phosphorylation)
  PTPRF -| INSR; IRS4 (dephosphorylation)
  PTPRF ..> SHC3
  the complex of TSC2 + TSC1 -| RHEB
  RHEB -> the complex of RPTOR + MTOR
  3',5'-Cyclic AMP -> PRKACB group (PRKACB, PRKAR2A, PRKAR1A, PRKAR2B, PRKAR1B)

## Genes
  INS (104047388): insulin [K04526]
  INSR (104046138): insulin receptor [K04527; EC 2.7.10.1]
  IRS4 (104040909): insulin receptor substrate 2 [K07187]
  PIK3R1 (104044331): phosphatidylinositol 3-kinase regulatory subunit alpha isoform X1 [K02649]
  PIK3R3 (104051690): LOW QUALITY PROTEIN: phosphatidylinositol 3-kinase regulatory subunit gamma-like [K02649]
  PIK3CD (104042153): LOW QUALITY PROTEIN: phosphatidylinositol 4,5-bisphosphate 3-kinase catalytic subunit delta isoform [K00922; EC 2.7.1.153]
  PIK3CB (104051583): phosphatidylinositol 4,5-bisphosphate 3-kinase catalytic subunit beta isoform [K00922; EC 2.7.1.153]
  PIK3CA (104053577): phosphatidylinositol 4,5-bisphosphate 3-kinase catalytic subunit alpha isoform [K00922; EC 2.7.1.153]
  PDPK1 (104039773): 3-phosphoinositide-dependent protein kinase 1 [K06276; EC 2.7.11.1]
  AKT1 (104041399): RAC-alpha serine/threonine-protein kinase isoform X1 [K04456; EC 2.7.11.1]
  AKT2 (104050288): LOW QUALITY PROTEIN: RAC-beta serine/threonine-protein kinase-like [K04456; EC 2.7.11.1]
  AKT3 (104051362): RAC-gamma serine/threonine-protein kinase [K04456; EC 2.7.11.1]
  GYS2 (104049756): glycogen [starch] synthase, liver [K00693; EC 2.4.1.11]
  PPP1CC (104044252): LOW QUALITY PROTEIN: serine/threonine-protein phosphatase PP1-gamma catalytic subunit-like [K06269; EC 3.1.3.16]
  PPP1CB (104048680): serine/threonine-protein phosphatase PP1-beta catalytic subunit [K06269; EC 3.1.3.16]
  PPP1R3D (104040881): protein phosphatase 1 regulatory subunit 3D-like [K07189]
  104045355: LOW QUALITY PROTEIN: protein phosphatase 1 regulatory subunit 3C-B-like [K07189]
  PPP1R3A (104045566): protein phosphatase 1 regulatory subunit 3A [K07189]
  PPP1R3C (104047354): protein phosphatase 1 regulatory subunit 3C [K07189]
  PPP1R3B (104047641): protein phosphatase 1 regulatory subunit 3B [K07189]
  PHKG1 (104045697): LOW QUALITY PROTEIN: phosphorylase b kinase gamma catalytic chain, skeletal muscle/heart isoform-like [K00871; EC 2.7.11.19]
  PHKA2 (104041809): phosphorylase b kinase regulatory subunit alpha, liver isoform [K07190]
  PHKA1 (104049449): LOW QUALITY PROTEIN: phosphorylase b kinase regulatory subunit alpha, skeletal muscle isoform [K07190]
  CALM1 (104046028): LOW QUALITY PROTEIN: calmodulin-A-like [K02183]
  CALM2 (104047606): calmodulin-A-like [K02183]
  CALML4 (104048721): calmodulin-like protein 4 [K02183]
  PYGB (104044999): LOW QUALITY PROTEIN: glycogen phosphorylase, brain form-like [K00688; EC 2.4.1.1]
  PRKACB (104040020): cAMP-dependent protein kinase catalytic subunit beta-like [K04345; EC 2.7.11.11]
  PRKAR2A (104046798): cAMP-dependent protein kinase type II-alpha regulatory subunit [K04739]
  PRKAR1A (104047054): cAMP-dependent protein kinase type I-alpha regulatory subunit [K04739]
  PRKAR2B (104047548): cAMP-dependent protein kinase type II-beta regulatory subunit [K04739]
  PRKAR1B (104051689): cAMP-dependent protein kinase type I-beta regulatory subunit [K04739]
  PRKCI (104050371): protein kinase C iota type [K06069; EC 2.7.11.13]
  FLOT2 (104046035): flotillin-2 [K07192]
  SORBS1 (104041642): sorbin and SH3 domain-containing protein 1 [K06086]
  CBL (104043625): LOW QUALITY PROTEIN: E3 ubiquitin-protein ligase CBL-like [K04707; EC 2.3.2.27]
  CBLB (104051186): E3 ubiquitin-protein ligase CBL-B [K22517; EC 2.3.2.27]
  CRK (104048799): adapter molecule crk [K04438]
  CRKL (104051081): crk-like protein [K04438]
  RAPGEF1 (104053278): rap guanine nucleotide exchange factor 1 [K06277]
  EXOC7 (104041433): exocyst complex component 7 [K07195]
  ACACA (104043878): acetyl-CoA carboxylase [K11262; EC 6.4.1.2, 6.3.4.14, 2.1.3.15]
  FASN (104041772): fatty acid synthase [K00665; EC 2.3.1.85]
  HK1 (104042146): hexokinase-1 [K00844; EC 2.7.1.1]
  104046345: hexokinase-2 [K00844; EC 2.7.1.1]
  HKDC1 (104049902): putative hexokinase HKDC1 isoform X1 [K00844; EC 2.7.1.1]
  PRKAA1 (104040134): LOW QUALITY PROTEIN: 5'-AMP-activated protein kinase catalytic subunit alpha-1 [K07198; EC 2.7.11.31]
  PRKAA2 (104049099): 5'-AMP-activated protein kinase catalytic subunit alpha-2 [K07198; EC 2.7.11.31]
  PRKAB1 (104045926): 5'-AMP-activated protein kinase subunit beta-1 isoform X1 [K07199]
  PRKAB2 (104051048): 5'-AMP-activated protein kinase subunit beta-2 isoform X1 [K07199]
  PRKAG2 (104048804): 5'-AMP-activated protein kinase subunit gamma-2 [K07200]
  PRKAG3 (104053032): LOW QUALITY PROTEIN: 5'-AMP-activated protein kinase subunit gamma-3-like [K07200]
  FOXO1 (104042859): LOW QUALITY PROTEIN: forkhead box protein O1 [K07201]
  PPARGC1A (104045512): peroxisome proliferator-activated receptor gamma coactivator 1-alpha [K07202]
  G6PC2 (104051062): glucose-6-phosphatase 2 isoform X1 [K01084; EC 3.1.3.9]
  104044958: fructose-1,6-bisphosphatase isozyme 2 [K03841; EC 3.1.3.11]
  104044960: fructose-1,6-bisphosphatase 1-like [K03841; EC 3.1.3.11]
  PCK1 (104046511): phosphoenolpyruvate carboxykinase, cytosolic [GTP] [K01596; EC 4.1.1.32]
  MTOR (104043159): serine/threonine-protein kinase mTOR [K07203; EC 2.7.11.1]
  RPTOR (104043218): regulatory-associated protein of mTOR [K07204]
  RPS6KB1 (104039876): ribosomal protein S6 kinase beta-1 isoform X1 [K04688; EC 2.7.11.1]
  RPS6 (104049356): 40S ribosomal protein S6 [K02991]
  EIF4EBP1 (104048078): eukaryotic translation initiation factor 4E-binding protein 1 [K07205]
  EIF4E2 (104043409): eukaryotic translation initiation factor 4E type 2 [K03259]
  EIF4E1B (104043495): eukaryotic translation initiation factor 4E-like [K03259]
  EIF4E (104049731): eukaryotic translation initiation factor 4E [K03259]
  TSC1 (104053163): hamartin isoform X1 [K07206]
  TSC2 (104048872): LOW QUALITY PROTEIN: tuberin [K07207]
  RHEB (104046596): GTPase RhebL1 [K07208]
  SHC3 (104045338): SHC-transforming protein 3 [K17448]
  GRB2 (104051245): growth factor receptor-bound protein 2 isoform X1 [K04364]
  SOS2 (104042105): son of sevenless homolog 2 [K03099]
  SOS1 (104051769): son of sevenless homolog 1-like [K03099]
  HRAS (104044440): GTPase HRas [K02833]
  KRAS (104040291): GTPase KRas [K07827]
  NRAS (104050760): GTPase NRas [K07828]
  BRAF (104042672): serine/threonine-protein kinase B-raf isoform X1 [K04365; EC 2.7.11.1]
  RAF1 (104051126): RAF proto-oncogene serine/threonine-protein kinase isoform X1 [K04366; EC 2.7.11.1]
  MAP2K1 (104052467): dual specificity mitogen-activated protein kinase kinase 1 [K04368; EC 2.7.12.2]
  MAP2K2 (104050091): dual specificity mitogen-activated protein kinase kinase 2 [K04369; EC 2.7.12.2]
  MAPK1 (104043039): mitogen-activated protein kinase 1 [K04371; EC 2.7.11.24]
  MKNK1 (104053395): MAP kinase-interacting serine/threonine-protein kinase 1 [K04372; EC 2.7.11.1]
  SOCS1 (104042692): suppressor of cytokine signaling 1 [K04694]
  SOCS2 (104044249): suppressor of cytokine signaling 2 [K04695]
  SOCS4 (104043718): suppressor of cytokine signaling 4 [K04697]
  PTPN1 (104053436): tyrosine-protein phosphatase non-receptor type 1 [K05696; EC 3.1.3.48]
  PTPRF (104046379): receptor-type tyrosine-protein phosphatase F [K05695; EC 3.1.3.48]
  MAPK10 (104043989): mitogen-activated protein kinase 10 [K04440; EC 2.7.11.24]
  MAPK9 (104049434): mitogen-activated protein kinase 9 isoform X1 [K04440; EC 2.7.11.24]
  MAPK8 (104053402): mitogen-activated protein kinase 8 isoform X1 [K04440; EC 2.7.11.24]
  IKBKB (104039708): inhibitor of nuclear factor kappa-B kinase subunit beta [K07209; EC 2.7.11.10]
  INPP5A (104042502): LOW QUALITY PROTEIN: type I inositol 1,4,5-trisphosphate 5-phosphatase [K01106; EC 3.1.3.56]

The pathway described above: Insulin signaling pathway - Phalacrocorax carbo (great cormorant)
KEGG pathway pcao04910
Class: Organismal Systems > Endocrine system
